# Styrene degradation - Cupriavidus cauae
KEGG pathway ccax00643
Organism: Cupriavidus cauae (Prokaryotes > Bacteria > Betaproteobacteria > Cupriavidus)
Derived from the reference map by orthology, which does not show that the pathway is active here.
Class: Metabolism > Xenobiotics biodegradation and metabolism

## Reactions
- Homogentisate => 4-Maleylacetoacetate. Homogentisate + Oxygen <=> 4-Maleylacetoacetate (R02519, EC 1.13.11.5). Catalysed by homogentisate 1,2-dioxygenase: hmgA (KZ686_22355).
- 4-Maleylacetoacetate <=> 4-Fumarylacetoacetate (R03181, EC 5.2.1.2). Catalysed by maleylacetoacetate isomerase: maiA (KZ686_05630), maiA (KZ686_23595).
- 4-Fumarylacetoacetate => Fumarate + Acetoacetate. Acetoacetate + Fumarate <=> 4-Fumarylacetoacetate + H2O (R01364, EC 3.7.1.2). Catalysed by fumarylacetoacetase: fahA (KZ686_22360); fumarylacetoacetate (FAA) hydrolase: KZ686_04190.
- Lactoyl-CoA => (S)-Lactate. Lactoyl-CoA + Acetate <=> (S)-Lactate + Acetyl-CoA (R05508, EC 2.8.3.1). Catalysed by propionate CoA-transferase: KZ686_14500.
- Acrylamide => Acrylic acid. Acrylic acid + Ammonia <=> Acrylamide + H2O (R05551, EC 3.5.1.4). Catalysed by amidase: KZ686_13775, KZ686_17455, KZ686_23895, KZ686_03925.
- 3-Vinylcatechol => 2-Hydroxy-6-oxoocta-2,4,7-trienoate. 3-Vinylcatechol + Oxygen <=> 2-Hydroxy-6-oxoocta-2,4,7-trienoate (R05404, EC 1.13.11.2). Catalysed by catechol 2,3-dioxygenase: KZ686_09975.
- 2-Hydroxy-6-oxoocta-2,4,7-trienoate => Acrylic acid + 2-Hydroxy-2,4-pentadienoate. 2-Hydroxy-6-oxoocta-2,4,7-trienoate + H2O <=> 2-Hydroxy-2,4-pentadienoate + Acrylic acid (R05362, EC 3.7.1.9). Catalysed by 2-hydroxymuconate-semialdehyde hydrolase: KZ686_10070.
- 2-Phenylacetamide => Phenylacetic acid. 2-Phenylacetamide + H2O <=> Phenylacetic acid + Ammonia (R02540, EC 3.5.1.4). Catalysed by amidase: KZ686_13775, KZ686_17455, KZ686_23895, KZ686_03925.
